# Alanine, aspartate and glutamate metabolism - Elizabethkingia ursingii
KEGG pathway ego00250
Organism: Elizabethkingia ursingii (Prokaryotes > Bacteria > Bacteroidota > Elizabethkingia)
Derived from the reference map by orthology, which does not show that the pathway is active here.
Class: Metabolism > Amino acid metabolism

[Reactions]
* Succinate semialdehyde => Succinate. Succinate semialdehyde + NAD+ + H2O <=> Succinate + NADH + H+ (R00713, EC 1.2.1.16). Catalysed by succinate-semialdehyde dehydrogenase / glutarate-semialdehyde dehydrogenase: BBD34_11010.
* Succinate semialdehyde => Succinate. Succinate semialdehyde + NADP+ + H2O <=> Succinate + NADPH + H+ (R00714, EC 1.2.1.16, 1.2.1.79). Catalysed by succinate-semialdehyde dehydrogenase / glutarate-semialdehyde dehydrogenase: BBD34_11010.
* L-Glutamate <=> Ammonia + 2-Oxoglutarate. L-Glutamate + NADP+ + H2O <=> 2-Oxoglutarate + Ammonia + NADPH + H+ (R00248, EC 1.4.1.13, 1.4.1.4). Catalysed by glutamate dehydrogenase (NADP+): BBD34_09990; glutamate synthase (NADPH) large chain: BBD34_02060; glutamate synthase (NADPH) small chain: gltD (BBD34_02055).
* L-Glutamine + 2-Oxoglutarate => L-Glutamate. 2 L-Glutamate + NADP+ <=> L-Glutamine + 2-Oxoglutarate + NADPH + H+ (R00114, EC 1.4.1.13). Catalysed by glutamate synthase (NADPH) large chain: BBD34_02060; glutamate synthase (NADPH) small chain: gltD.
* L-Glutamate => L-Glutamine. ATP + L-Glutamate + Ammonia <=> ADP + Orthophosphate + L-Glutamine (R00253, EC 6.3.1.2). Catalysed by glutamine synthetase: BBD34_15355.
* L-Glutamine => Ammonia + L-Glutamate. L-Glutamine + H2O <=> L-Glutamate + Ammonia (R00256, EC 6.3.5.5). Catalysed by carbamoyl-phosphate synthase large subunit: BBD34_18605; carbamoyl-phosphate synthase small subunit: BBD34_18600.
* L-Glutamine => Carbamoyl phosphate. 2 ATP + L-Glutamine + HCO3- + H2O <=> 2 ADP + Orthophosphate + L-Glutamate + Carbamoyl phosphate (R00575, EC 6.3.5.5). Catalysed by carbamoyl-phosphate synthase large subunit: BBD34_18605; carbamoyl-phosphate synthase small subunit: BBD34_18600.
* 2-Oxoglutaramate => 2-Oxoglutarate. 2-Oxoglutaramate + H2O <=> 2-Oxoglutarate + Ammonia (R00269, EC 3.5.1.3). Catalysed by omega-amidase: BBD34_09200.
* L-Glutamine => D-Glucosamine 6-phosphate. L-Glutamine + D-Fructose 6-phosphate <=> L-Glutamate + D-Glucosamine 6-phosphate (R00768, EC 2.6.1.16). Catalysed by glutamine---fructose-6-phosphate transaminase (isomerizing): BBD34_05735.
* L-Glutamine => 5-Phosphoribosylamine. 5-Phosphoribosylamine + Diphosphate + L-Glutamate <=> L-Glutamine + 5-Phospho-alpha-D-ribose 1-diphosphate + H2O (R01072, EC 2.4.2.14). Catalysed by amidophosphoribosyltransferase: BBD34_18080.
* (S)-1-Pyrroline-5-carboxylate <=> L-Glutamate. (S)-1-Pyrroline-5-carboxylate + NAD+ + 2 H2O <=> L-Glutamate + NADH + H+ (R00707, EC 1.2.1.88). Catalysed by 1-pyrroline-5-carboxylate dehydrogenase: BBD34_14225.
* (S)-1-Pyrroline-5-carboxylate <=> L-Glutamate. (S)-1-Pyrroline-5-carboxylate + NADP+ + 2 H2O <=> L-Glutamate + NADPH + H+ (R00708, EC 1.2.1.88). Catalysed by 1-pyrroline-5-carboxylate dehydrogenase: BBD34_14225.
* Pyruvate => L-Alanine. L-Alanine + NAD+ + H2O <=> Pyruvate + Ammonia + NADH + H+ (R00396, EC 1.4.1.1). Catalysed by alanine dehydrogenase: BBD34_03535.
* 2-Oxosuccinamate => Oxaloacetate. 2-Oxosuccinamate + H2O <=> Oxaloacetate + Ammonia (R00348, EC 3.5.1.3). Catalysed by omega-amidase: BBD34_09200.
* L-Aspartate <=> Oxaloacetate. L-Aspartate + 2-Oxoglutarate <=> Oxaloacetate + L-Glutamate (R00355, EC 2.6.1.1). Catalysed by aspartate aminotransferase: BBD34_00465, BBD34_02240, BBD34_12415.
* L-Aspartate => Oxaloacetate. L-Aspartate + H2O + Oxygen <=> Oxaloacetate + Ammonia + Hydrogen peroxide (R00357, EC 1.4.3.16). Catalysed by L-aspartate oxidase: BBD34_08075.
* L-Asparagine => L-Aspartate. L-Asparagine + H2O <=> L-Aspartate + Ammonia (R00485, EC 3.5.1.1). Catalysed by L-asparaginase: BBD34_05570; L-asparaginase / beta-aspartyl-peptidase: BBD34_03465.
* L-Aspartate => Fumarate. L-Aspartate <=> Fumarate + Ammonia (R00490, EC 4.3.1.1). Catalysed by aspartate ammonia-lyase: BBD34_15015.
* L-Aspartate <=> D-Aspartate (R00491, EC 5.1.1.13). Catalysed by aspartate racemase: BBD34_12655.
* L-Aspartate <=> L-Asparagine. ATP + L-Aspartate + L-Glutamine + H2O <=> AMP + Diphosphate + L-Asparagine + L-Glutamate (R00578, EC 6.3.5.4). Catalysed by asparagine synthase (glutamine-hydrolysing): asnB (BBD34_14350).
* L-Aspartate => N6-(1,2-Dicarboxyethyl)-AMP. GTP + IMP + L-Aspartate <=> GDP + Orthophosphate + N6-(1,2-Dicarboxyethyl)-AMP (R01135, EC 6.3.4.4). Catalysed by adenylosuccinate synthase: BBD34_16485.
* N6-(1,2-Dicarboxyethyl)-AMP => Fumarate. N6-(1,2-Dicarboxyethyl)-AMP <=> Fumarate + AMP (R01083, EC 4.3.2.2). Catalysed by adenylosuccinate lyase: BBD34_18060.
* L-Aspartate => N-Carbamoyl-L-aspartate. Carbamoyl phosphate + L-Aspartate <=> Orthophosphate + N-Carbamoyl-L-aspartate (R01397, EC 2.1.3.2). Catalysed by aspartate carbamoyltransferase catalytic subunit: BBD34_18595.
* L-Aspartate => N-(L-Arginino)succinate. ATP + L-Citrulline + L-Aspartate <=> AMP + Diphosphate + N-(L-Arginino)succinate (R01954, EC 6.3.4.5). Catalysed by argininosuccinate synthase: BBD34_08380.
* N-(L-Arginino)succinate => Fumarate. N-(L-Arginino)succinate <=> Fumarate + L-Arginine (R01086, EC 4.3.2.1). Catalysed by argininosuccinate lyase: BBD34_08350.

[Other genes on the map]
* BBD34_14445: glutaminase
